Protein modification > cysteine disulfide formation > chloroplast > protein disulfide isomerase (LQY1)
Phyllostachys edulis, MapMan bin assignment (PLAZA 5.0)

Identifier: 18.12.2.2
Parent bin: Protein modification > cysteine disulfide formation > chloroplast

Genes assigned to this bin (2):
- PH02Gene14115
- PH02Gene32713
